Protoporphyrin-IX biosynthesis in Microdochium bolleyi

Class: Porphyrin-containing compound metabolism. Proteins placed by automatic annotation (unreviewed entries).

Sub-pathway: 5-aminolevulinate from glycine
Step 1 of 1: 5-aminolevulinate synthase (EC 2.3.1.37). Genes: Micbo1qcDRAFT_132768 (A0A136JC59)
  succinyl-CoA + glycine + H(+) = 5-aminolevulinate + CO2 + CoA [RHEA:12921]

Sub-pathway: coproporphyrinogen-III from 5-aminolevulinate
Step 1 of 4: porphobilinogen synthase (EC 4.2.1.24). Genes: Micbo1qcDRAFT_204953 (A0A136J111)
  2 5-aminolevulinate = porphobilinogen + 2 H2O + H(+) [RHEA:24064]
Step 2 of 4: hydroxymethylbilane synthase (EC 2.5.1.61). Genes: Micbo1qcDRAFT_161436 (A0A136J8H8)
  4 porphobilinogen + H2O = hydroxymethylbilane + 4 NH4(+) [RHEA:13185]
Step 4 of 4: uroporphyrinogen decarboxylase (EC 4.1.1.37). Genes: Micbo1qcDRAFT_131075 (A0A136JEK5)
  uroporphyrinogen III + 4 H(+) = coproporphyrinogen III + 4 CO2 [RHEA:19865]
  uroporphyrinogen I + 4 H(+) = coproporphyrinogen I + 4 CO2 [RHEA:31239]

Sub-pathway: protoporphyrin-IX from protoporphyrinogen-IX
Step 1 of 1: protoporphyrinogen oxidase (EC 1.3.3.4). Genes: Micbo1qcDRAFT_163209 (A0A136J316)
  protoporphyrinogen IX + 3 O2 = protoporphyrin IX + 3 H2O2 [RHEA:25576]

Not placed at a step:
Other members. Genes: Micbo1qcDRAFT_148655 (A0A136J0W1), Micbo1qcDRAFT_155051 (A0A136JH52)
